Organism: Semnornis frantzii. Proteins placed by automatic annotation (unreviewed entries).

Sub-pathway: protein N(6)-(lipoyl)lysine from lipoate
Step 2 of 2: lipoyl amidotransferase (EC 2.3.1.200). Genes: Lipt1 (SEMFRA_R04187, A0A7L2I5Z4)
  N(6)-[(R)-lipoyl]-L-lysyl-[glycine-cleavage complex H protein] + L-lysyl-[lipoyl-carrier protein] = L-lysyl-[glycine-cleavage complex H protein] + N(6)-[(R)-lipoyl]-L-lysyl-[lipoyl-carrier protein] [RHEA:16413]
  (R)-lipoyl-5'-AMP + L-lysyl-[lipoyl-carrier protein] = N(6)-[(R)-lipoyl]-L-lysyl-[lipoyl-carrier protein] + AMP + 2 H(+) [RHEA:20473]

Pathway: protein lipoylation via exogenous pathway (protein modification) in Semnornis frantzii.
